One carbon pool by folate - Capilliphycus salinus
KEGG pathway csau00670
Organism: Capilliphycus salinus (Prokaryotes > Bacteria > Cyanobacteriota > Capilliphycus)
Derived from the reference map by orthology, which does not show that the pathway is active here.
Only part of this genome's gene assignments is listed here.
Class: Metabolism > Metabolism of cofactors and vitamins

[C1-unit interconversion, prokaryotes (module M00140, partly present)]
1. Tetrahydrofolate <=> 5,10-Methylenetetrahydrofolate. 5,10-Methylenetetrahydrofolate + Glycine + H2O <=> Tetrahydrofolate + L-Serine (R00945, EC 2.1.2.1). Catalysed by glycine hydroxymethyltransferase: glyA (ACL6C3_09630).
2. 5,10-Methylenetetrahydrofolate <=> 5,10-Methenyltetrahydrofolate. 5,10-Methylenetetrahydrofolate + NADP+ <=> 5,10-Methenyltetrahydrofolate + NADPH (R01220, EC 1.5.1.5). Catalysed by methylenetetrahydrofolate dehydrogenase (NADP+) / methenyltetrahydrofolate cyclohydrolase: folD (ACL6C3_30915).
3. 5,10-Methenyltetrahydrofolate <=> 10-Formyltetrahydrofolate. 5,10-Methenyltetrahydrofolate + H2O <=> 10-Formyltetrahydrofolate + H+ (R01655, EC 3.5.4.9). Catalysed by methylenetetrahydrofolate dehydrogenase (NADP+) / methenyltetrahydrofolate cyclohydrolase: folD.
4. 10-Formyltetrahydrofolate <=> Tetrahydrofolate. Reaction R00943.

[Methionine degradation (module M00035, partly present)]
1. L-Methionine => S-Adenosyl-L-methionine. Orthophosphate + Diphosphate + S-Adenosyl-L-methionine <=> ATP + L-Methionine + H2O (R00177, EC 2.5.1.6). Catalysed by S-adenosylmethionine synthetase: metK (ACL6C3_09350).
2. S-Adenosyl-L-methionine => S-Adenosyl-L-homocysteine. S-Adenosyl-L-methionine + DNA cytosine <=> S-Adenosyl-L-homocysteine + 5-Methylcytosine in DNA (R04858, EC 2.1.1.37). Catalysed by DNA (cytosine-5)-methyltransferase 1: dcm (ACL6C3_01290), ACL6C3_21045.
3. S-Adenosyl-L-homocysteine => L-Homocysteine. S-Adenosyl-L-homocysteine + H2O <=> Adenosine + L-Homocysteine (R00192, EC 3.13.2.1). Catalysed by adenosylhomocysteinase: ahcY (ACL6C3_25620).
4. L-Serine + L-Homocysteine => L-Cystathionine. Reaction R01290.

[Further reactions]
- 5-Methyltetrahydrofolate <=> Tetrahydrofolate. 5-Methyltetrahydrofolate + L-Homocysteine <=> Tetrahydrofolate + L-Methionine (R00946, EC 2.1.1.13). Catalysed by 5-methyltetrahydrofolate--homocysteine methyltransferase: metH (ACL6C3_24095).
- Tetrahydrofolate <=> 5,10-Methylenetetrahydrofolate. [Protein]-S8-aminomethyldihydrolipoyllysine + Tetrahydrofolate <=> Dihydrolipoylprotein + 5,10-Methylenetetrahydrofolate + Ammonia (R04125, EC 2.1.2.10). Catalysed by glycine cleavage system T protein (aminomethyltransferase): gcvT (ACL6C3_17205).
- 5,10-Methylenetetrahydrofolate <=> Tetrahydrofolate. 5,10-Methylenetetrahydrofolate + dUMP + NADPH + H+ <=> Tetrahydrofolate + dTMP + NADP+ (R06613, EC 2.1.1.148). Catalysed by thymidylate synthase (FAD): thyX (ACL6C3_24950).
- 5,10-Methenyltetrahydrofolate => Folinic acid. Folinic acid <=> 5,10-Methenyltetrahydrofolate + H2O (R02300, EC 2.1.2.10). Catalysed by glycine cleavage system T protein (aminomethyltransferase): gcvT.
- 5,10-Methenyltetrahydrofolate => Tetrahydrofolate. 5'-Phosphoribosylglycinamide + 5,10-Methenyltetrahydrofolate + H2O <=> 5'-Phosphoribosyl-N-formylglycinamide + Tetrahydrofolate (R04326, EC 2.1.2.2). Catalysed by phosphoribosylglycinamide formyltransferase 1: purN (ACL6C3_04210).
- 10-Formyltetrahydrofolate => Tetrahydrofolate. 10-Formyltetrahydrofolate + H2O <=> Formate + Tetrahydrofolate (R00944, EC 3.5.1.10). Catalysed by formyltetrahydrofolate deformylase: purU (ACL6C3_01265).
- 10-Formyltetrahydrofolate <=> Tetrahydrofolate. 10-Formyltetrahydrofolate + 5'-Phosphoribosylglycinamide <=> Tetrahydrofolate + 5'-Phosphoribosyl-N-formylglycinamide (R04325, EC 2.1.2.2). Catalysed by phosphoribosylglycinamide formyltransferase 1: purN.
- 10-Formyltetrahydrofolate <=> Tetrahydrofolate. 10-Formyltetrahydrofolate + 1-(5'-Phosphoribosyl)-5-amino-4-imidazolecarboxamide <=> Tetrahydrofolate + 1-(5'-Phosphoribosyl)-5-formamido-4-imidazolecarboxamide (R04560, EC 2.1.2.3). Catalysed by phosphoribosylaminoimidazolecarboxamide formyltransferase / IMP cyclohydrolase: purH (ACL6C3_22540).

[Other genes on the map]
- gcvP (ACL6C3_05190): glycine cleavage system P protein (glycine dehydrogenase) [K00281; EC 1.4.4.2]
- lpdA (ACL6C3_10590): dihydrolipoyl dehydrogenase [K00382; EC 1.8.1.4]
- gcvH (ACL6C3_05185): glycine cleavage system H protein [K02437]

[Modules complete in this genome]
- Glycine cleavage system (M00621)
